A KEGG organism pathway
Organism: Butyricimonas virosa (Prokaryotes > Bacteria > Bacteroidota > Butyricimonas)
Projected from a reference pathway through KEGG orthologs, so not all of it need apply to this organism.

[Reactions]
- (3S)-3-Hydroxyadipyl-CoA => 3-Oxoadipyl-CoA. (3S)-3-Hydroxyadipyl-CoA + NAD+ <=> 3-Oxoadipyl-CoA + NADH + H+ (R06941, EC 1.1.1.157). Catalysed by 3-hydroxybutyryl-CoA dehydrogenase: I6J59_05420.
- Phenylpyruvate <=> L-Phenylalanine. L-Phenylalanine + 2-Oxoglutarate <=> Phenylpyruvate + L-Glutamate (R00694, EC 2.6.1.1, 2.6.1.9). Catalysed by aspartate aminotransferase: I6J59_02830, I6J59_06530; histidinol-phosphate aminotransferase: I6J59_07115, hisC (I6J59_08800).

The pathway described above: Phenylalanine metabolism - Butyricimonas virosa
KEGG pathway bvir00360
Class: Metabolism > Amino acid metabolism
